Organism: Scopus umbretta. Proteins placed by automatic annotation (unreviewed entries).

Member: glucosylceramidase (EC 3.2.1.45); galactosylceramidase (EC 3.2.1.46). Genes: Gba_2 (SCOUMB_R00020, A0A7L4HRY7)
  a beta-D-glucosyl-(1<->1')-N-acylsphing-4-enine + H2O = an N-acylsphing-4-enine + D-glucose [RHEA:13269]
  a beta-D-glucosyl-(1<->1')-N-acylsphing-4-enine + cholesterol = cholesteryl 3-beta-D-glucoside + an N-acylsphing-4-enine [RHEA:58264]
  a beta-D-galactosyl-(1<->1')-N-acylsphing-4-enine + H2O = D-galactose + an N-acylsphing-4-enine [RHEA:14297]
  a beta-D-galactosyl-(1<->1')-N-acylsphing-4-enine + cholesterol = cholesteryl 3-beta-D-galactoside + an N-acylsphing-4-enine [RHEA:70235]
  beta-D-glucosyl-N-(9Z-octadecenoyl)-sphing-4E-enine + cholesterol = N-(9Z-octadecenoyl)-sphing-4-enine + cholesteryl 3-beta-D-glucoside [RHEA:58324]
  1-(beta-D-galactosyl)-N-dodecanoylsphing-4-enine + cholesterol = cholesteryl 3-beta-D-galactoside + N-dodecanoylsphing-4-enine [RHEA:70255]
  cholesteryl 3-beta-D-glucoside + H2O = cholesterol + D-glucose [RHEA:11956]
  beta-D-glucosyl-N-octanoylsphing-4E-enine + cholesterol = N-octanoylsphing-4-enine + cholesteryl 3-beta-D-glucoside [RHEA:70303]
  beta-D-glucosyl-(1<->1')-N-(15Z-tetracosenoyl)-sphing-4-enine + cholesterol = N-(15Z-tetracosenoyl)-sphing-4-enine + cholesteryl 3-beta-D-glucoside [RHEA:70315]
  beta-D-glucosyl-N-dodecanoylsphing-4-enine + cholesterol = N-dodecanoylsphing-4-enine + cholesteryl 3-beta-D-glucoside [RHEA:70307]
  beta-D-xylosyl-(1<->1')-N-(9Z-octadecenoyl)-sphing-4-enine + cholesterol = cholesteryl 3-beta-D-xyloside + N-(9Z-octadecenoyl)-sphing-4-enine [RHEA:70251]
  a beta-D-xylosyl-(1<->1')-N-acylsphing-4-enine + cholesterol = cholesteryl 3-beta-D-xyloside + an N-acylsphing-4-enine [RHEA:70239]
  beta-D-glucosyl-(1<->1)-N-octadecanoylsphing-4-enine + cholesterol = cholesteryl 3-beta-D-glucoside + N-octadecanoylsphing-4-enine [RHEA:70311]
Member: adrenodoxin-NADP(+) reductase (EC 1.18.1.6). Genes: Fdxr (SCOUMB_R10234, A0A7L4HWX9)
  2 reduced [adrenodoxin] + NADP(+) + H(+) = 2 oxidized [adrenodoxin] + NADPH [RHEA:42312]
Member: galactosylceramidase (EC 3.2.1.46); glucosylceramidase (EC 3.2.1.45). Genes: Gba_0 (SCOUMB_R00015, A0A7L4HPJ3)
  beta-D-glucosyl-N-(9Z-octadecenoyl)-sphing-4E-enine + cholesterol = N-(9Z-octadecenoyl)-sphing-4-enine + cholesteryl 3-beta-D-glucoside [RHEA:58324]
  a beta-D-galactosyl-(1<->1')-N-acylsphing-4-enine + cholesterol = cholesteryl 3-beta-D-galactoside + an N-acylsphing-4-enine [RHEA:70235]
  1-(beta-D-galactosyl)-N-dodecanoylsphing-4-enine + cholesterol = cholesteryl 3-beta-D-galactoside + N-dodecanoylsphing-4-enine [RHEA:70255]
  a beta-D-galactosyl-(1<->1')-N-acylsphing-4-enine + H2O = D-galactose + an N-acylsphing-4-enine [RHEA:14297]
  a beta-D-glucosyl-(1<->1')-N-acylsphing-4-enine + cholesterol = cholesteryl 3-beta-D-glucoside + an N-acylsphing-4-enine [RHEA:58264]
  a beta-D-glucosyl-(1<->1')-N-acylsphing-4-enine + H2O = an N-acylsphing-4-enine + D-glucose [RHEA:13269]
  cholesteryl 3-beta-D-glucoside + H2O = cholesterol + D-glucose [RHEA:11956]
  beta-D-xylosyl-(1<->1')-N-(9Z-octadecenoyl)-sphing-4-enine + cholesterol = cholesteryl 3-beta-D-xyloside + N-(9Z-octadecenoyl)-sphing-4-enine [RHEA:70251]
  a beta-D-xylosyl-(1<->1')-N-acylsphing-4-enine + cholesterol = cholesteryl 3-beta-D-xyloside + an N-acylsphing-4-enine [RHEA:70239]
  beta-D-glucosyl-N-octanoylsphing-4E-enine + cholesterol = N-octanoylsphing-4-enine + cholesteryl 3-beta-D-glucoside [RHEA:70303]
  beta-D-glucosyl-(1<->1')-N-(15Z-tetracosenoyl)-sphing-4-enine + cholesterol = N-(15Z-tetracosenoyl)-sphing-4-enine + cholesteryl 3-beta-D-glucoside [RHEA:70315]
  beta-D-glucosyl-(1<->1)-N-octadecanoylsphing-4-enine + cholesterol = cholesteryl 3-beta-D-glucoside + N-octadecanoylsphing-4-enine [RHEA:70311]
  beta-D-glucosyl-N-dodecanoylsphing-4-enine + cholesterol = N-dodecanoylsphing-4-enine + cholesteryl 3-beta-D-glucoside [RHEA:70307]
Member: galactosylceramidase (EC 3.2.1.46); glucosylceramidase (EC 3.2.1.45). Genes: Gba_1 (SCOUMB_R00019, A0A7L4HPW4)
  beta-D-glucosyl-N-(9Z-octadecenoyl)-sphing-4E-enine + cholesterol = N-(9Z-octadecenoyl)-sphing-4-enine + cholesteryl 3-beta-D-glucoside [RHEA:58324]
  a beta-D-galactosyl-(1<->1')-N-acylsphing-4-enine + cholesterol = cholesteryl 3-beta-D-galactoside + an N-acylsphing-4-enine [RHEA:70235]
  1-(beta-D-galactosyl)-N-dodecanoylsphing-4-enine + cholesterol = cholesteryl 3-beta-D-galactoside + N-dodecanoylsphing-4-enine [RHEA:70255]
  a beta-D-galactosyl-(1<->1')-N-acylsphing-4-enine + H2O = D-galactose + an N-acylsphing-4-enine [RHEA:14297]
  a beta-D-glucosyl-(1<->1')-N-acylsphing-4-enine + cholesterol = cholesteryl 3-beta-D-glucoside + an N-acylsphing-4-enine [RHEA:58264]
  a beta-D-glucosyl-(1<->1')-N-acylsphing-4-enine + H2O = an N-acylsphing-4-enine + D-glucose [RHEA:13269]
  cholesteryl 3-beta-D-glucoside + H2O = cholesterol + D-glucose [RHEA:11956]
  beta-D-glucosyl-(1<->1)-N-octadecanoylsphing-4-enine + cholesterol = cholesteryl 3-beta-D-glucoside + N-octadecanoylsphing-4-enine [RHEA:70311]
  beta-D-xylosyl-(1<->1')-N-(9Z-octadecenoyl)-sphing-4-enine + cholesterol = cholesteryl 3-beta-D-xyloside + N-(9Z-octadecenoyl)-sphing-4-enine [RHEA:70251]
  a beta-D-xylosyl-(1<->1')-N-acylsphing-4-enine + cholesterol = cholesteryl 3-beta-D-xyloside + an N-acylsphing-4-enine [RHEA:70239]
  beta-D-glucosyl-N-dodecanoylsphing-4-enine + cholesterol = N-dodecanoylsphing-4-enine + cholesteryl 3-beta-D-glucoside [RHEA:70307]
  beta-D-glucosyl-N-octanoylsphing-4E-enine + cholesterol = N-octanoylsphing-4-enine + cholesteryl 3-beta-D-glucoside [RHEA:70303]
  beta-D-glucosyl-(1<->1')-N-(15Z-tetracosenoyl)-sphing-4-enine + cholesterol = N-(15Z-tetracosenoyl)-sphing-4-enine + cholesteryl 3-beta-D-glucoside [RHEA:70315]
Member: galactosylceramidase (EC 3.2.1.46); glucosylceramidase (EC 3.2.1.45). Genes: Gba_3 (SCOUMB_R00021, A0A7L4HR01)
  a beta-D-galactosyl-(1<->1')-N-acylsphing-4-enine + cholesterol = cholesteryl 3-beta-D-galactoside + an N-acylsphing-4-enine [RHEA:70235]
  cholesteryl 3-beta-D-glucoside + H2O = cholesterol + D-glucose [RHEA:11956]
  a beta-D-galactosyl-(1<->1')-N-acylsphing-4-enine + H2O = D-galactose + an N-acylsphing-4-enine [RHEA:14297]
  a beta-D-glucosyl-(1<->1')-N-acylsphing-4-enine + cholesterol = cholesteryl 3-beta-D-glucoside + an N-acylsphing-4-enine [RHEA:58264]
  a beta-D-glucosyl-(1<->1')-N-acylsphing-4-enine + H2O = an N-acylsphing-4-enine + D-glucose [RHEA:13269]
  beta-D-glucosyl-N-(9Z-octadecenoyl)-sphing-4E-enine + cholesterol = N-(9Z-octadecenoyl)-sphing-4-enine + cholesteryl 3-beta-D-glucoside [RHEA:58324]
  1-(beta-D-galactosyl)-N-dodecanoylsphing-4-enine + cholesterol = cholesteryl 3-beta-D-galactoside + N-dodecanoylsphing-4-enine [RHEA:70255]
  a beta-D-xylosyl-(1<->1')-N-acylsphing-4-enine + cholesterol = cholesteryl 3-beta-D-xyloside + an N-acylsphing-4-enine [RHEA:70239]
  beta-D-glucosyl-N-octanoylsphing-4E-enine + cholesterol = N-octanoylsphing-4-enine + cholesteryl 3-beta-D-glucoside [RHEA:70303]
  beta-D-glucosyl-(1<->1')-N-(15Z-tetracosenoyl)-sphing-4-enine + cholesterol = N-(15Z-tetracosenoyl)-sphing-4-enine + cholesteryl 3-beta-D-glucoside [RHEA:70315]
  beta-D-glucosyl-N-dodecanoylsphing-4-enine + cholesterol = N-dodecanoylsphing-4-enine + cholesteryl 3-beta-D-glucoside [RHEA:70307]
  beta-D-glucosyl-(1<->1)-N-octadecanoylsphing-4-enine + cholesterol = cholesteryl 3-beta-D-glucoside + N-octadecanoylsphing-4-enine [RHEA:70311]
  beta-D-xylosyl-(1<->1')-N-(9Z-octadecenoyl)-sphing-4-enine + cholesterol = cholesteryl 3-beta-D-xyloside + N-(9Z-octadecenoyl)-sphing-4-enine [RHEA:70251]
Other members. Genes: Star_0 (SCOUMB_R04015, A0A7L4HML7), Star_1 (SCOUMB_R06310, A0A7L4ICK0)

Pathway: cholesterol metabolism (steroid metabolism) in Scopus umbretta.
